Alternate Carbon Metabolism in Deinococcus misasensis DSM 22328
Subsystem of EMBL GEMs Deinococcus misasensis DSM 22328, a genome-scale metabolic model of Deinococcus misasensis DSM 22328. It holds 78 reactions and 93 genes.
The model file names no subsystems; reactions are grouped by the subsystem or pathway that their identifiers have in BiGG, VMH, KEGG or MetaCyc, so a group may be only a fragment of its pathway.

1. 2hh24dd hydratase (2HH24DDH1)
   H2O + 2-Hydroxyhepta-2-4-dienedioate => 2,4-Dihydroxyhept-2-enedioate  (cytosol)
   Genes: WP_051965226.1

2. 2,4-dihydroxyhept-2-ene-1,7-dioic acid aldolase (DHEDAA), EC 4.1.2.52
   2,4-Dihydroxyhept-2-enedioate => Pyruvate + Succinic semialdehyde  (cytosol)

3. Methylisocitrate lyase (MCITL2), EC 4.1.3.30
   Methylisocitrate <=> Pyruvate + Succinate  (cytosol)
   Genes: WP_034341976.1

4. Arabinose-5-phosphate isomerase (A5PISO), EC 5.3.1.13
   D-Ribulose 5-phosphate <=> D-Arabinose 5-phosphate  (cytosol)

5. Acetyl-CoA:acetoacetyl-CoA transferase (ACACCT), EC 2.8.3.8
   Acetoacetate + Acetyl-CoA => Acetoacetyl-CoA + Acetate  (cytosol)

6. N-acetylmuramate 6-phosphate hydrolase (ACM6PH), EC 4.2.1.126
   N-acetylmuramate 6-phosphate + H2O => N-Acetyl-D-glucosamine 6-phosphate + D-Lactate  (cytosol)
   Genes: WP_034338485.1

7. N-acetylglucosamine-6-phosphate deacetylase (AGDC), EC 3.5.1.25
   N-Acetyl-D-glucosamine 6-phosphate + H2O => Acetate + D-Glucosamine 6-phosphate  (cytosol)
   Genes: WP_034336395.1 or WP_034338487.1

8. Glucosamine-6-phosphate deaminase (G6PDA), EC 3.5.99.6
   D-Glucosamine 6-phosphate + H2O => D-Fructose 6-phosphate + Ammonium  (cytosol)
   Genes: WP_034336382.1

9. Mannose-6-phosphate isomerase (MAN6PI), EC 5.3.1.8
   D-Mannose 6-phosphate <=> D-Fructose 6-phosphate  (cytosol)
   Genes: WP_034335544.1 or WP_034337222.1

10. Aldehyde dehydrogenase (phenylacetaldehyde, NAD) (ALDD19xr), EC 1.2.1.5
   H2O + NAD+ + Phenylacetaldehyde <=> 2 H+ + NADH + Phenylacetic acid  (cytosol)

11. Aldehyde dehydrogenase (propanal, NADP) (ALDD3y)
   H2O + NADP+ + Propanal => 2 H+ + NADPH + Propionate (n-C3:0)  (cytosol)
   Genes: WP_034343593.1

12. Acetate-CoA ligase (ADP-forming) (ACCOAL), EC 6.2.1.13
   ATP + CoA + Propionate (n-C3:0) => ADP + Phosphate + Propanoyl-CoA  (cytosol)
   Genes: WP_034339480.1

13. 2-methylcitrate synthase (MCITS), EC 2.3.3.5
   H2O + Oxaloacetate + Propanoyl-CoA => 2-Methylcitrate + CoA + H+  (cytosol)
   Genes: WP_034344936.1

14. 2-methylcitrate dehydratase (MCITD), EC 4.2.1.79
   2-Methylcitrate => Cis-2-Methylaconitate + H2O  (cytosol)

15. 2-methylisocitrate dehydratase (MICITDr), EC 4.2.1.99
   Cis-2-Methylaconitate + H2O <=> Methylisocitrate  (cytosol)
   Genes: WP_034337287.1

16. Phosphate acetyltransferase (PTA2), EC 2.3.1.8
   Phosphate + Propanoyl-CoA => CoA + Propanoyl phosphate  (cytosol)
   Genes: WP_034337786.1

17. Propionate kinase (PPAKr), EC 2.7.2.15
   ADP + Propanoyl phosphate <=> ATP + Propionate (n-C3:0)  (cytosol)
   Genes: WP_034337787.1

18. Allantoate amidohydrolase (ALLTAMH), EC 3.5.3.9
   Allantoate + 2 H+ + 2 H2O => CO2 + 2 Ammonium + (-)-Ureidoglycolate  (cytosol)
   Genes: WP_034336643.1 or WP_034340368.1

19. L-fucose isomerase (ARABDI), EC 5.3.1.3
   D Arabinose <=> D-Ribulose  (cytosol)
   Genes: WP_034344844.1

20. L-arabinose isomerase (ARAI), EC 5.3.1.4
   L-Arabinose <=> L-Ribulose  (cytosol)
   Genes: WP_034335432.1

21. L-ribulokinase (L-ribulose) (RBK_L1), EC 2.7.1.16
   ATP + L-Ribulose => ADP + H+ + L-Ribulose 5-phosphate  (cytosol)
   Genes: WP_034335436.1 or WP_034336979.1

22. L-ribulose-phosphate 4-epimerase (RBP4E), EC 5.1.3.4
   L-Ribulose 5-phosphate <=> D-Xylulose 5-phosphate  (cytosol)
   Genes: WP_034335434.1

23. Butyraldehyde:ferredoxin oxidoreductase (BUTAFDOR)
   Butanal + H2O + Ferredoxin (oxidized form 4:2) <=> Butyrate (n-C4:0) + 3 H+ + Ferredoxin (reduced form 4:2)  (cytosol)

24. 3-methyl-2-oxopentanoate dehydrogenase (ferredoxin) (VOR3b)
   (S)-3-Methyl-2-oxopentanoate + CoA + Ferredoxin (oxidized form 4:2) <=> CO2 + H+ + 2-Methylbutanoyl-CoA + Ferredoxin (reduced form 4:2)  (cytosol)

25. 3,5-cyclic-nucleotide phosphodiesterase (CDGUNPD)
   H2O + Cyclic diguanosine monophosphate => H+ + 5-Phosphoguanylyl(3->5)guanosine  (cytosol)
   Genes: WP_034335545.1 or WP_034344703.1 or WP_051963815.1 or WP_051964123.1 or WP_051964221.1 or WP_051964706.1 or WP_084571252.1

26. Cytidine hydrolase (CYTDH), EC 3.2.2.8
   Cytidine + H2O => Cytosine + D-Ribose  (cytosol)
   Genes: WP_034341224.1

27. Ribokinase (RBK), EC 2.7.1.15
   ATP + D-Ribose => ADP + H+ + Alpha-D-Ribose 5-phosphate  (cytosol)
   Genes: WP_034338736.1 or WP_051963022.1

28. Phosphopentomutase (PPM), EC 5.4.2, 5.4.2.2, 5.4.2.7
   Alpha-D-Ribose 1-phosphate <=> Alpha-D-Ribose 5-phosphate  (cytosol)
   Genes: WP_034341678.1 or WP_051963084.1

29. 2-dehydro-3-deoxygluconokinase (DDGLK), EC 2.7.1.45
   2-Dehydro-3-deoxy-D-gluconate + ATP => 2-Dehydro-3-deoxy-D-gluconate 6-phosphate + ADP + H+  (cytosol)
   Genes: WP_034337006.1

30. Deoxyribokinase (DRBK), EC 2.7.1.15
   ATP + Deoxyribose => 2-Deoxy-D-ribose 5-phosphate + ADP + H+  (cytosol)
   Genes: WP_034338736.1 or WP_051963022.1

31. Deoxyribose-phosphate aldolase (DRPA), EC 4.1.2.4
   2-Deoxy-D-ribose 5-phosphate => Acetaldehyde + Glyceraldehyde 3-phosphate  (cytosol)
   Genes: WP_034341681.1

32. Aldehyde dehydrogenase (acetaldehyde, NAD) (ALDD2x), EC 1.2.1.5
   Acetaldehyde + H2O + NAD+ => Acetate + 2 H+ + NADH  (cytosol)
   Genes: WP_034335224.1 or WP_034343593.1 or WP_051964635.1

33. Aldehyde dehydrogenase (acetaldehyde, NADP) (ALDD2y), EC 1.2.1.5
   Acetaldehyde + H2O + NADP+ => Acetate + 2 H+ + NADPH  (cytosol)
   Genes: WP_034343593.1

34. Tagatose-bisphosphate aldolase (TGBPA), EC 4.1.2.40
   D-Tagatose 1,6-biphosphate <=> Dihydroxyacetone phosphate + Glyceraldehyde 3-phosphate  (cytosol)

35. Glycerol-3-phosphate dehydrogenase (NADP) (G3PD2), EC 1.1.1.94
   Glycerol 3-phosphate + NADP+ <=> Dihydroxyacetone phosphate + H+ + NADPH  (cytosol)
   Genes: WP_034345664.1

36. Phosphopentomutase 2 (deoxyribose) (PPM2), EC 5.4.2.7
   2-Deoxy-D-ribose 1-phosphate <=> 2-Deoxy-D-ribose 5-phosphate  (cytosol)
   Genes: WP_034341678.1

37. Formyl-CoA Transferase (FORCT), EC 2.8.3.16
   Formyl-CoA + Oxalate <=> Formate + Oxalyl-CoA  (cytosol)
   Genes: WP_034339113.1

38. Fructose-1-phosphate kinase (FRUK), EC 2.7.1.56
   ATP + D-Fructose 1-phosphate => ADP + D-Fructose 1,6-bisphosphate + H+  (cytosol)
   Genes: WP_034336379.1 or WP_034336592.1

39. A-galactosidase (melibiose) (GALS3), EC 3.2.1.22
   H2O + Melibiose => D-Galactose + D-Glucose  (cytosol)
   Genes: WP_034337778.1 or WP_034338745.1 or WP_034342440.1 or WP_051963116.1 or WP_084571227.1

40. Galactokinase (GALKr), EC 2.7.1.6
   ATP + D-Galactose <=> ADP + Alpha-D-Galactose 1-phosphate + H+  (cytosol)
   Genes: WP_034344044.1

41. UDPglucose--hexose-1-phosphate uridylyltransferase (UGLT), EC 2.7.7.12
   Alpha-D-Galactose 1-phosphate + UDPglucose <=> D-Glucose 1-phosphate + UDPgalactose  (cytosol)

42. Phosphoglucomutase (PGMT), EC 5.4.2.5
   D-Glucose 1-phosphate <=> D-Glucose 6-phosphate  (cytosol)
   Genes: WP_034334922.1 or WP_034341859.1 or WP_034342315.1 or WP_034343909.1 or WP_051963084.1 or WP_084571496.1

43. Alpha,alpha-trehalose-phosphate synthase (UDP-forming) (TRE6PS), EC 2.4.1.15
   D-Glucose 6-phosphate + UDPglucose => H+ + Alpha,alpha'-Trehalose 6-phosphate + UDP  (cytosol)

44. Trehalose-6-phosphate hydrolase (TRE6PH), EC 3.2.1.93
   H2O + Alpha,alpha'-Trehalose 6-phosphate => D-Glucose 6-phosphate + D-Glucose  (cytosol)
   Genes: WP_034336936.1 or WP_051963117.1

45. Xylose isomerase (XYLI2), EC 5.3.1.5
   D-Glucose <=> D-Fructose  (cytosol)
   Genes: WP_034345633.1

46. Hexokinase (D-fructose:ATP) (HEX7), EC 2.7.1.4
   ATP + D-Fructose => ADP + D-Fructose 6-phosphate + H+  (cytosol)
   Genes: WP_034335519.1 or WP_034346403.1 or WP_051963172.1

47. UDPglucose 4-epimerase (UDPG4E), EC 5.1.3.2
   UDPglucose <=> UDPgalactose  (cytosol)
   Genes: WP_034335269.1 or WP_034338705.1 or WP_034340914.1 or WP_051965168.1

48. Glycerol kinase (GLYK), EC 2.7.1.30
   ATP + Glycerol => ADP + Glycerol 3-phosphate + H+  (cytosol)
   Genes: WP_034336705.1

49. Gluconokinase (GNK), EC 2.7.1.12
   ATP + D-Gluconate => 6-Phospho-D-gluconate + ADP + H+  (cytosol)
   Genes: WP_034337115.1 or WP_084571623.1

50. Hydroxypyruvate reductase (NADH) (HPYRRx), EC 1.1.1.81
   H+ + Hydroxypyruvate + NADH => (R)-Glycerate + NAD+  (cytosol)
   Genes: WP_034337958.1

51. Tartronate semialdehyde reductase (TRSARr), EC 1.1.1.60
   2-Hydroxy-3-oxopropanoate + H+ + NADH <=> (R)-Glycerate + NAD+  (cytosol)
   Genes: WP_034341471.1

52. Ketoinositol reductase (INOSR)
   Myo-Inositol + NADP+ <=> H+ + NADPH + 2-Inosose  (cytosol)
   Genes: WP_034334918.1 or WP_034336807.1

53. B-galactosidase (LACZ), EC 3.2.1.23
   H2O + Lactose => D-Galactose + D-Glucose  (cytosol)
   Genes: WP_034337642.1 or WP_034342448.1 or WP_051963362.1 or WP_051963482.1 or WP_084571566.1

54. B-galactosidase (LACZpp), EC 3.2.1.23
   H2O + Lactose => D-Galactose + D-Glucose  (periplasm)
   Genes: WP_034337642.1

55. Lactaldehyde dehydrogenase (LCADi), EC 1.2.1.22
   H2O + L-Lactaldehyde + NAD+ => 2 H+ + L-Lactate + NADH  (cytosol)
   Genes: WP_034343593.1

56. Methylmalonyl-CoA mutase (MMM)
   Succinyl-CoA => (S)-Methylmalonyl-CoA  (cytosol)
   Genes: WP_034337710.1

57. Methylmalonyl-CoA decarboxylase (MMCD), EC 4.1.1.9
   H+ + (S)-Methylmalonyl-CoA => CO2 + Propanoyl-CoA  (cytosol)

58. Methylmalonyl-CoA epimerase (MME), EC 5.1.99.1
   (R)-Methylmalonyl-CoA <=> (S)-Methylmalonyl-CoA  (cytosol)
   Genes: WP_034343198.1

59. Methylmalonyl-CoA mutase (MMM2), EC 5.4.99.2
   Succinyl-CoA => (R)-Methylmalonyl-CoA  (cytosol)
   Genes: WP_034337710.1 or WP_084571609.1 or (WP_034338180.1 and WP_034339076.1)

60. Maltose trehalose isomerase (MTI), EC 5.4.99.16
   Trehalose <=> Maltose  (cytosol)
   Genes: WP_051963761.1

61. Amylomaltase (maltotriose) (AMALT1), EC 2.4.1.25
   Maltose + Maltotriose => D-Glucose + Maltotetraose  (cytosol)
   Genes: WP_034334798.1

62. Amylomaltase (maltotetraose) (AMALT2), EC 2.4.1.25
   Maltose + Maltotetraose => D-Glucose + Maltopentaose  (cytosol)
   Genes: WP_034334798.1

63. Amylomaltase (maltopentaose) (AMALT3), EC 2.4.1.25
   Maltose + Maltopentaose => D-Glucose + Maltohexaose  (cytosol)
   Genes: WP_034334798.1

64. Amylomaltase (maltohexaose) (AMALT4), EC 2.4.1.25
   Maltose + Maltohexaose => D-Glucose + Maltoheptaose  (cytosol)
   Genes: WP_034334798.1

65. Maltodextrin glucosidase (maltoheptaose) (MLTG5), EC 3.2.1.20
   H2O + Maltoheptaose => D-Glucose + Maltohexaose  (cytosol)
   Genes: WP_034336936.1 or WP_034342440.1 or WP_051963116.1 or WP_051963219.1

66. Maltodextrin glucosidase (maltohexaose) (MLTG4), EC 3.2.1.20
   H2O + Maltohexaose => D-Glucose + Maltopentaose  (cytosol)
   Genes: WP_034336936.1 or WP_034342440.1 or WP_051963116.1 or WP_051963219.1

67. Maltodextrin glucosidase (maltopentaose) (MLTG3), EC 3.2.1.74
   H2O + Maltopentaose => D-Glucose + Maltotetraose  (cytosol)
   Genes: WP_034336936.1 or WP_034342440.1 or WP_051963116.1 or WP_051963219.1

68. Maltodextrin glucosidase (maltotetraose) (MLTG2)
   H2O + Maltotetraose => D-Glucose + Maltotriose  (cytosol)
   Genes: WP_034336936.1 or WP_034342440.1 or WP_034344112.1 or WP_051963116.1 or WP_051963219.1

69. Maltodextrin glucosidase (maltotriose) (MLTG1), EC 3.2.1.20
   H2O + Maltotriose => D-Glucose + Maltose  (cytosol)
   Genes: WP_034336936.1 or WP_034342440.1 or WP_034344112.1 or WP_051963116.1 or WP_051963219.1

70. 2-Oxobutanoate formate lyase (OBTFL), EC 2.3.1.54
   2-Oxobutanoate + CoA => Formate + Propanoyl-CoA  (cytosol)
   Genes: WP_034341672.1 or (WP_034341671.1 and WP_034341672.1)

71. Phosphofructokinase (PFK_2), EC 2.7.1.56
   ATP + D-Tagatose 6-phosphate => ADP + H+ + D-Tagatose 1,6-biphosphate  (cytosol)
   Genes: WP_034336379.1 or WP_034339560.1 or WP_051964627.1

72. Phosphoglycolate phosphatase (PGLYCP), EC 3.1.3.18
   2-Phosphoglycolate + H2O => Glycolate + Phosphate  (cytosol)
   Genes: WP_034335321.1 or WP_034343525.1 or WP_051965145.1

73. Phosphomannomutase (PMANM), EC 5.4.2.8
   D-Mannose 1-phosphate <=> D-Mannose 6-phosphate  (cytosol)
   Genes: WP_034334922.1 or WP_051963084.1 or WP_051963701.1

74. Sucrose hydrolyzing enzyme (SUCR), EC 3.2.1.48
   H2O + Sucrose => D-Fructose + D-Glucose  (cytosol)
   Genes: WP_034336936.1

75. Tricarballylate oxidase (TCBO)
   Ubiquinone-8 + Tricarballylate => Cis-Aconitate + Ubiquinol-8  (cytosol)

76. Uridine hydrolase (URIH), EC 3.2.2.3
   H2O + Uridine => D-Ribose + Uracil  (cytosol)
   Genes: WP_034341224.1

77. Xylose isomerase (XYLI1), EC 5.3.1.5
   D-Xylose <=> D-Xylulose  (cytosol)
   Genes: WP_034345633.1

78. Xylulokinase (XYLK), EC 2.7.1.17
   ATP + D-Xylulose => ADP + H+ + D-Xylulose 5-phosphate  (cytosol)
   Genes: WP_034338687.1 or WP_051965161.1